Glycosaminoglycan degradation - Ricinus communis (castor bean)
KEGG pathway rcu00531
Organism: Ricinus communis (castor bean) (Eukaryotes > Plants > Eudicots > Spurge family)
The steps and any description are KEGG's general ones. This genome's genes are matched to them by orthology.
Class: Metabolism > Glycan biosynthesis and metabolism

## Keratan sulfate degradation (module M00079, partly present)
Step 1: Keratan sulfate => (Gal)2 (GlcNAc)2 (S)3. Reaction R07805. No gene is listed for this step.
Step 2: (Gal)2 (GlcNAc)2 (S)3 => (Gal)2 (GlcNAc)2 (S)2. Reaction R07806. No gene is listed for this step.
Step 3: (Gal)2 (GlcNAc)2 (S)2 => (Gal)1 (GlcNAc)2 (S)2. G01977 + H2O <=> G13073 + D-Galactose (R07807, EC 3.2.1.23). Catalysed by beta-galactosidase: 8288580.
Step 4: (Gal)1 (GlcNAc)2 (S)2 => (Gal)1 (GlcNAc)2 (S)1. Reaction R07808. No gene is listed for this step.
Step 5: (Gal)1 (GlcNAc)2 (S)1 => (Gal)1 (GlcNAc)1 (S)1. G13074 + H2O <=> G01391 + N-Acetyl-D-glucosamine (R07809, EC 3.2.1.52). Catalysed by hexosaminidase: 8263447, 8273561, 8272227.
Alternative to steps 4-5: (Gal)1 (GlcNAc)2 (S)2 => (Gal)1 (GlcNAc)1 (S)1. G13073 + H2O <=> G01391 + N-Acetyl-D-glucosamine 6-sulfate (R07810, EC 3.2.1.52). Catalysed by hexosaminidase: 8263447, 8273561, 8272227.

## Further reactions
Heparan sulfate <=> (GlcA)2 (GlcN)1 (GlcNAc)1 (LIdoA)1 (S)4. Heparan sulfate + H2O <=> Heparan sulfate + G13034 (R07811, EC 3.2.1.166). Catalysed by heparanase: 8284471, 8259416, 8277627, 8289141.
(GlcA)2 (GlcN)1 (GlcNAc)1 (S)2 => (GlcA)2 (GlcNAc)2 (S)2. Acetyl-CoA + G13037 <=> CoA + G13038 (R07815, EC 2.3.1.78). Catalysed by heparan-alpha-glucosaminide N-acetyltransferase: 8265158, 8285730, 107260760, 8283983, 8273577.
(GlcA)2 (GlcNAc)2 (S)2 => (GlcA)2 (GlcNAc)1 (S)2. G13038 + H2O <=> G13039 + N-Acetyl-D-glucosamine (R07816, EC 3.2.1.50). Catalysed by alpha-N-acetylglucosaminidase: 8258121, 8259288.
